Pathway: Methane metabolism - Shewanella putrefaciens CN-32
KEGG pathway spc00680
Organism: Shewanella putrefaciens CN-32 (Prokaryotes > Bacteria > other Gammaproteobacteria > Shewanella)
Projected from a reference pathway through KEGG orthologs, so not all of it need apply to this organism.
Class: Metabolism > Energy metabolism

## Serine biosynthesis, glycerate-3P => serine (module M00020, complete in this genome)
1. 3-Phospho-D-glycerate => 3-Phosphonooxypyruvate. 3-Phospho-D-glycerate + NAD+ <=> 3-Phosphonooxypyruvate + NADH + H+ (R01513, EC 1.1.1.95). Catalysed by D-3-phosphoglycerate dehydrogenase / 2-oxoglutarate reductase: Sputcn32_3139.
2. 3-Phosphonooxypyruvate => O-Phospho-L-serine. O-Phospho-L-serine + 2-Oxoglutarate <=> 3-Phosphonooxypyruvate + L-Glutamate (R04173, EC 2.6.1.52). Catalysed by phosphoserine aminotransferase: Sputcn32_2069.
3. O-Phospho-L-serine => L-Serine. O-Phospho-L-serine + H2O <=> L-Serine + Orthophosphate (R00582, EC 3.1.3.3). Catalysed by phosphoserine phosphatase: Sputcn32_2616, Sputcn32_2817.

## Formaldehyde assimilation, serine pathway (module M00346, partly present)
1. Glycine => L-Serine. 5,10-Methylenetetrahydrofolate + Glycine + H2O <=> Tetrahydrofolate + L-Serine (R00945, EC 2.1.2.1). Catalysed by glycine hydroxymethyltransferase: Sputcn32_2780.
2. L-Serine => Hydroxypyruvate. L-Serine + Glyoxylate <=> Hydroxypyruvate + Glycine (R00588, EC 2.6.1.45). Catalysed by alanine-glyoxylate transaminase / serine-glyoxylate transaminase / serine-pyruvate transaminase: Sputcn32_3610.
3. Hydroxypyruvate => D-Glycerate. D-Glycerate + NAD+ <=> Hydroxypyruvate + NADH + H+ (R01388, EC 1.1.1.29). Catalysed by glycerate dehydrogenase: Sputcn32_0997.
4. D-Glycerate => 2-Phospho-D-glycerate. Reaction R08572. No gene is listed for this step.
5. 2-Phospho-D-glycerate <=> Phosphoenolpyruvate. 2-Phospho-D-glycerate <=> Phosphoenolpyruvate + H2O (R00658, EC 4.2.1.11). Catalysed by enolase 1/2/3: Sputcn32_2757.
6. Phosphoenolpyruvate => Oxaloacetate. Orthophosphate + Oxaloacetate <=> H2O + Phosphoenolpyruvate + CO2 (R00345, EC 4.1.1.31). Catalysed by phosphoenolpyruvate carboxylase: Sputcn32_3718.
7. Oxaloacetate => (S)-Malate. (S)-Malate + NAD+ <=> Oxaloacetate + NADH + H+ (R00342, EC 1.1.1.37). Catalysed by malate dehydrogenase: Sputcn32_3219.
8. (S)-Malate => L-Malyl-CoA. Reaction R01256. No gene is listed for this step.
9. L-Malyl-CoA => Glyoxylate. Reaction R00473. No gene is listed for this step.
10. Glyoxylate => Glycine. Reaction R00588 (Sputcn32_3610), as in step 2 of module M00346.

## Formaldehyde assimilation, xylulose monophosphate pathway (module M00344, partly present)
1. Formaldehyde => Glycerone. Reaction R01440. No gene is listed for this step.
2. Glycerone => Glycerone phosphate. Reaction R01011. No gene is listed for this step.
3. Glycerone phosphate <=> D-Fructose 1,6-bisphosphate. D-Fructose 1,6-bisphosphate <=> Glycerone phosphate + D-Glyceraldehyde 3-phosphate (R01068, EC 4.1.2.13). Catalysed by fructose-bisphosphate aldolase, class II: Sputcn32_0875.
4. D-Fructose 1,6-bisphosphate => D-Fructose 6-phosphate. D-Fructose 1,6-bisphosphate + H2O <=> D-Fructose 6-phosphate + Orthophosphate (R00762, EC 3.1.3.11). Catalysed by fructose-1,6-bisphosphatase I: Sputcn32_0676.

## Further reactions
* Acetate <=> Acetyl phosphate. ATP + Acetate <=> ADP + Acetyl phosphate (R00315, EC 2.7.2.1). Catalysed by acetate kinase: Sputcn32_2381.
* Acetyl phosphate <=> Acetyl-CoA. Acetyl-CoA + Orthophosphate <=> CoA + Acetyl phosphate (R00230, EC 2.3.1.8). Catalysed by phosphate acetyltransferase: Sputcn32_2382.
* Acetate <=> Acetyl-CoA. ATP + Acetate + CoA <=> AMP + Diphosphate + Acetyl-CoA (R00235, EC 6.2.1.1). Catalysed by acetyl-CoA synthetase: Sputcn32_2349.
* (2R)-3-Sulfolactate => 3-Sulfopyruvate. (2R)-3-Sulfolactate + NAD+ <=> 3-Sulfopyruvate + NADH + H+ (R07136, EC 1.1.1.37). Catalysed by malate dehydrogenase: Sputcn32_3219.
* L-Serine => 5,10-Methylenetetrahydromethanopterin. L-Serine + 5,6,7,8-Tetrahydromethanopterin <=> 5,10-Methylenetetrahydromethanopterin + Glycine + H2O (R09099, EC 2.1.2.1). Catalysed by glycine hydroxymethyltransferase: Sputcn32_2780.
* 2-Phospho-D-glycerate <=> 3-Phospho-D-glycerate (R01518, EC 5.4.2.12). Catalysed by 2,3-bisphosphoglycerate-independent phosphoglycerate mutase: Sputcn32_0040.
* Formate => CO2. Formate + NAD+ <=> H+ + CO2 + NADH (R00519, EC 1.17.1.9). Catalysed by formate dehydrogenase major subunit: Sputcn32_0333, Sputcn32_0337, Sputcn32_3051; formate dehydrogenase iron-sulfur subunit: Sputcn32_0332, Sputcn32_0336; formate dehydrogenase subunit gamma: Sputcn32_0331, Sputcn32_0335.
* Pyruvate => Phosphoenolpyruvate. ATP + Pyruvate + H2O <=> AMP + Phosphoenolpyruvate + Orthophosphate (R00199, EC 2.7.9.2). Catalysed by pyruvate, water dikinase: Sputcn32_2243.
* Coenzyme F420 => Coenzyme F420-3. ATP + Coenzyme F420 + L-Glutamate <=> ADP + Coenzyme F420-3 + Orthophosphate (R09401, EC 6.3.2.32). Catalysed by gamma-F420-2:alpha-L-glutamate ligase: Sputcn32_1744.
* S-(Hydroxymethyl)glutathione => S-Formylglutathione. S-(Hydroxymethyl)glutathione + NAD+ <=> S-Formylglutathione + NADH + H+ (R06983, EC 1.1.1.284). Catalysed by S-(hydroxymethyl)glutathione dehydrogenase / alcohol dehydrogenase: Sputcn32_2174.
* S-Formylglutathione => Formate. S-Formylglutathione + H2O <=> Formate + Glutathione (R00527, EC 3.1.2.12). Catalysed by S-formylglutathione hydrolase: Sputcn32_2173.

## Modules complete in this genome
* Serine biosynthesis, glycerate-3P => serine (M00020)
